Organism: Winogradskyella wandonensis. Proteins placed by automatic annotation (unreviewed entries).

Sub-pathway: CMP-3-deoxy-D-manno-octulosonate from 3-deoxy-D-manno-octulosonate and CTP
Step 1 of 1: 3-deoxy-manno-octulosonate cytidylyltransferase (EC 2.7.7.38). Genes: kdsB (DFQ05_0624, A0A4R1KXZ5)
  3-deoxy-alpha-D-manno-oct-2-ulosonate + CTP = CMP-3-deoxy-beta-D-manno-octulosonate + diphosphate [RHEA:23448]

Pathway: CMP-3-deoxy-D-manno-octulosonate biosynthesis (nucleotide-sugar biosynthesis) in Winogradskyella wandonensis.
